L-phenylalanine biosynthesis in Acinetobacter tandoii DSM 14970 = CIP 107469

Class: Amino-acid biosynthesis. Proteins placed by automatic annotation (unreviewed entries).

Sub-pathway: phenylpyruvate from prephenate
Step 1 of 1: prephenate dehydratase (EC 4.2.1.51); chorismate mutase (EC 5.4.99.5). Genes: I593_02437 (R9AWD8)
  prephenate + H(+) = 3-phenylpyruvate + CO2 + H2O [RHEA:21648]
  chorismate = prephenate [RHEA:13897]
